A KEGG organism pathway
Organism: Providencia xihuensis (Prokaryotes > Bacteria > Enterobacteria > Providencia)
Derived from the reference map by orthology, which does not show that the pathway is active here.
Only part of this genome's gene assignments is listed here.

Reactions
* D-Glucose 1-phosphate => UDP-glucose. UTP + D-Glucose 1-phosphate <=> Diphosphate + UDP-glucose (R00289, EC 2.7.7.9). Catalysed by UTP--glucose-1-phosphate uridylyltransferase: galU (ACE2AL_09915).
* D-Glucose 1-phosphate <=> D-Glucose 6-phosphate (R08639, EC 5.4.2.2). Catalysed by phosphoglucomutase: pgm (ACE2AL_14155).
* D-Glucose 6-phosphate <=> D-Fructose 6-phosphate (R00771, EC 5.3.1.9). Catalysed by glucose-6-phosphate isomerase: pgi (ACE2AL_02060).
* alpha,alpha-Trehalose => alpha,alpha'-Trehalose 6-phosphate. alpha,alpha-Trehalose + Protein N(pi)-phospho-L-histidine <=> alpha,alpha'-Trehalose 6-phosphate + Protein histidine (R02780, EC 2.7.1.201). Catalysed by sugar PTS system EIIA component: crr (ACE2AL_07870).
* Cellobiose => 6-Phospho-beta-D-glucosyl-(1,4)-D-glucose. Protein N(pi)-phospho-L-histidine + Cellobiose <=> Protein histidine + 6-Phospho-beta-D-glucosyl-(1,4)-D-glucose (R11172, EC 2.7.1.205). Catalysed by cellobiose PTS system EIIC component: chbC (ACE2AL_15615).
* Maltose => Maltose 6'-phosphate. Protein N(pi)-phospho-L-histidine + Maltose <=> Protein histidine + Maltose 6'-phosphate (R04111, EC 2.7.1.208). Catalysed by sugar PTS system EIIA component: crr; maltose/glucose PTS system EIICB component: ACE2AL_00670.

Name of this pathway: Starch and sucrose metabolism - Providencia xihuensis
KEGG pathway pxh00500
Class: Metabolism > Carbohydrate metabolism
